# Pinene, camphor and geraniol degradation - Exiguobacterium sp. U13-1
KEGG pathway exu00907
Organism: Exiguobacterium sp. U13-1 (Prokaryotes > Bacteria > Bacilli > Exiguobacterium)
The steps and any description are KEGG's general ones. This genome's genes are matched to them by orthology.
Class: Metabolism > Metabolism of terpenoids and polyketides

Reactions:
* 7-Methyl-3-oxo-6-octenoyl-CoA => 5-Methylhex-4-enoyl-CoA. 7-Methyl-3-oxo-6-octenoyl-CoA + CoA <=> 5-Methylhex-4-enoyl-CoA + Acetyl-CoA (R08091, EC 2.3.1.16). Catalysed by acetyl-CoA acyltransferase: ESP131_15055.
* 5-Methyl-3-oxo-4-hexenoyl-CoA => 3-Methylcrotonyl-CoA. 5-Methyl-3-oxo-4-hexenoyl-CoA + CoA <=> 3-Methylcrotonyl-CoA + Acetyl-CoA (R08095, EC 2.3.1.16). Catalysed by acetyl-CoA acyltransferase: ESP131_15055.
